Flp/Tad pili in Methanimicrococcus sp. Es2

Genome GCF_032594435.1 (Euryarchaeota); 2 of 12 orthologous groups present.

- TadC, Flp/Tad pilus assembly platform protein TadC (COG2064): MmiEs2_RS03760 (WP_316560094.1, 330 aa)
- TadD, Flp/Tad pilus assembly pilotin TadD, contains TPR repeats (COG5010): MmiEs2_RS06505 (WP_316559066.1, 513 aa)
Not found in this genome: CpaA (COG4960), CpaB (COG3745), CpaC (COG4964), CpaE (COG4963), CpaF (COG4962), Flp (COG3847), RcpB (COG6008), TadB (COG4965), TadE (COG4961), TadF (COG6007)
